Molybdopterin biosynthesis in Kiloniella litopenaei

Class: Cofactor biosynthesis. Proteins placed by automatic annotation (unreviewed entries).

Member: molybdopterin synthase (EC 2.8.1.12). Genes: WH95_04395 (A0A0M2R744)
  2 [molybdopterin-synthase sulfur-carrier protein]-C-terminal-Gly-aminoethanethioate + cyclic pyranopterin phosphate + H2O = molybdopterin + 2 [molybdopterin-synthase sulfur-carrier protein]-C-terminal Gly-Gly + 2 H(+) [RHEA:26333]
Member: molybdopterin adenylyltransferase (EC 2.7.7.75). Genes: WH95_15375 (A0A0M2R7F3)
  molybdopterin + ATP + H(+) = adenylyl-molybdopterin + diphosphate [RHEA:31331]
Member: molybdopterin molybdotransferase (EC 2.10.1.1). Genes: WH95_18140 (A0A0M2R0U0), WH95_04385 (A0A0M2RCH8)
  adenylyl-molybdopterin + molybdate = Mo-molybdopterin + AMP + H(+) [RHEA:35047]
Member: GTP 3',8-cyclase (EC 4.1.99.22). Genes: moaA (WH95_13090, A0A0M2RA49)
  GTP + AH2 + S-adenosyl-L-methionine = (8S)-3',8-cyclo-7,8-dihydroguanosine 5'-triphosphate + 5'-deoxyadenosine + L-methionine + A + H(+) [RHEA:49576]
Member: cyclic pyranopterin monophosphate synthase (EC 4.6.1.17). Genes: moaC (WH95_18135, A0A0M2R1I5)
  (8S)-3',8-cyclo-7,8-dihydroguanosine 5'-triphosphate = cyclic pyranopterin phosphate + diphosphate [RHEA:49580]
Other members. Genes: WH95_04390 (A0A0M2R7S2), WH95_04700 (A0A0M2R7W6)
